# Thiamine metabolism - Pseudomonas monteilii SB3078
KEGG pathway pmon00730
Organism: Pseudomonas monteilii SB3078 (Prokaryotes > Bacteria > other Gammaproteobacteria > Pseudomonas)
Genes are placed on KEGG's reference pathway by orthology. The organism may not use every step.
Class: Metabolism > Metabolism of cofactors and vitamins

[Thiamine biosynthesis, prokaryotes, AIR (+ DXP/glycine) => TMP/TPP (module M00895, partly present)]
(1) Sulfur-carrier protein => Adenylyl-[sulfur-carrier protein]. Reaction R07459. No gene is listed for this step.
(2) Adenylyl-[sulfur-carrier protein] => Thiocarboxy-[sulfur-carrier protein]. [Enzyme]-S-sulfanylcysteine + Adenylyl-[sulfur-carrier protein] + Reduced acceptor <=> AMP + Thiocarboxy-[sulfur-carrier protein] + [Enzyme]-cysteine + Acceptor (R07461, EC 2.8.1.4). Catalysed by tRNA uracil 4-sulfurtransferase: X969_24150.
(3) New starting compound: Glycine => Iminoglycine. Glycine + Oxygen <=> Iminoglycine + Hydrogen peroxide (R07463, EC 1.4.3.19). Catalysed by glycine oxidase: X969_01510.
(4) 1-Deoxy-D-xylulose 5-phosphate + Iminoglycine + Thiocarboxy-[sulfur-carrier protein] => 2-[(2R,5Z)-2-Carboxy-4-methylthiazol-5(2H)-ylidene]ethyl phosphate. 1-Deoxy-D-xylulose 5-phosphate + Iminoglycine + Thiocarboxy-[sulfur-carrier protein] <=> 2-[(2R,5Z)-2-Carboxy-4-methylthiazol-5(2H)-ylidene]ethyl phosphate + Sulfur-carrier protein + 2 H2O (R10247, EC 2.8.1.10). Catalysed by thiazole synthase: X969_24435.
(5) 2-[(2R,5Z)-2-Carboxy-4-methylthiazol-5(2H)-ylidene]ethyl phosphate => 2-(2-Carboxy-4-methylthiazol-5-yl)ethyl phosphate. Reaction R09977. No gene is listed for this step.
(6) New starting compound: Aminoimidazole ribotide => 4-Amino-2-methyl-5-(phosphooxymethyl)pyrimidine. Aminoimidazole ribotide + S-Adenosyl-L-methionine <=> 4-Amino-2-methyl-5-(phosphooxymethyl)pyrimidine + 5'-Deoxyadenosine + L-Methionine + Formate + CO (R03472, EC 4.1.99.17). Catalysed by phosphomethylpyrimidine synthase: X969_23535.
(7) 4-Amino-2-methyl-5-(phosphooxymethyl)pyrimidine => 4-Amino-5-hydroxymethyl-2-methylpyrimidine diphosphate. ATP + 4-Amino-2-methyl-5-(phosphooxymethyl)pyrimidine <=> ADP + 4-Amino-5-hydroxymethyl-2-methylpyrimidine diphosphate (R04509, EC 2.7.4.7). Catalysed by hydroxymethylpyrimidine/phosphomethylpyrimidine kinase: X969_22810.
(8) 4-Amino-5-hydroxymethyl-2-methylpyrimidine diphosphate + 2-(2-Carboxy-4-methylthiazol-5-yl)ethyl phosphate => Thiamin monophosphate. 4-Amino-5-hydroxymethyl-2-methylpyrimidine diphosphate + 2-(2-Carboxy-4-methylthiazol-5-yl)ethyl phosphate <=> Thiamin monophosphate + Diphosphate + CO2 (R10712, EC 2.5.1.3). Catalysed by thiamine-phosphate pyrophosphorylase: X969_22815.
(9) Thiamin monophosphate => Thiamin diphosphate. ATP + Thiamin monophosphate <=> ADP + Thiamin diphosphate (R00617, EC 2.7.4.16). Catalysed by thiamine-monophosphate kinase: X969_01025.

[Thiamine salvage pathway, HMP/HET => TMP (module M00899, partly present)]
(1) 5-(2-Hydroxyethyl)-4-methylthiazole => 4-Methyl-5-(2-phosphooxyethyl)thiazole. Reaction R04448. No gene is listed for this step.
(2) New starting compound: 4-Amino-5-hydroxymethyl-2-methylpyrimidine => 4-Amino-2-methyl-5-(phosphooxymethyl)pyrimidine. ATP + 4-Amino-5-hydroxymethyl-2-methylpyrimidine <=> ADP + 4-Amino-2-methyl-5-(phosphooxymethyl)pyrimidine (R03471, EC 2.7.1.49). Catalysed by hydroxymethylpyrimidine/phosphomethylpyrimidine kinase: X969_22810.
(3) 4-Amino-2-methyl-5-(phosphooxymethyl)pyrimidine => 4-Amino-5-hydroxymethyl-2-methylpyrimidine diphosphate. Reaction R04509 (X969_22810), as in step 7 of module M00895.
(4) 4-Amino-5-hydroxymethyl-2-methylpyrimidine diphosphate + 4-Methyl-5-(2-phosphooxyethyl)thiazole => Thiamin monophosphate. 4-Amino-5-hydroxymethyl-2-methylpyrimidine diphosphate + 4-Methyl-5-(2-phosphooxyethyl)thiazole <=> Diphosphate + Thiamin monophosphate (R03223, EC 2.5.1.3). Catalysed by thiamine-phosphate pyrophosphorylase: X969_22815.

[Further reactions]
- Thiamin monophosphate => Thiamine. Thiamin monophosphate + H2O <=> Thiamine + Orthophosphate (R02135, EC 3.1.3.100). Catalysed by ribosome biogenesis GTPase / thiamine phosphate phosphatase: X969_23440.
- Thiamin diphosphate => Thiamin monophosphate. Thiamin diphosphate + H2O <=> Thiamin monophosphate + Orthophosphate (R00615, EC 3.6.1.-). Catalysed by ribosome biogenesis GTPase / thiamine phosphate phosphatase: X969_23440.
- Thiamin diphosphate => Thiamin triphosphate. Thiamin diphosphate + ADP <=> Thiamin triphosphate + AMP (R11319, EC 2.7.4.3). Catalysed by adenylate kinase: X969_03950.
- Thiamine => 4-Amino-5-hydroxymethyl-2-methylpyrimidine + 5-(2-Hydroxyethyl)-4-methylthiazole. Thiamine + H2O <=> 4-Amino-5-hydroxymethyl-2-methylpyrimidine + 5-(2-Hydroxyethyl)-4-methylthiazole + H+ (R02133, EC 3.5.99.2). Catalysed by thiaminase (transcriptional activator TenA): X969_13045, X969_13050.
- 4-Amino-5-aminomethyl-2-methylpyrimidine => 4-Amino-5-hydroxymethyl-2-methylpyrimidine. 4-Amino-5-aminomethyl-2-methylpyrimidine + H2O <=> 4-Amino-5-hydroxymethyl-2-methylpyrimidine + Ammonia (R09993, EC 3.5.99.2). Catalysed by thiaminase (transcriptional activator TenA): X969_13045, X969_13050.
- D-Glyceraldehyde 3-phosphate + Pyruvate => 1-Deoxy-D-xylulose 5-phosphate. Pyruvate + D-Glyceraldehyde 3-phosphate <=> 1-Deoxy-D-xylulose 5-phosphate + CO2 (R05636, EC 2.2.1.7). Catalysed by 1-deoxy-D-xylulose-5-phosphate synthase: X969_01055.
- [Enzyme]-cysteine + L-Cysteine => [Enzyme]-S-sulfanylcysteine. [Enzyme]-cysteine + L-Cysteine <=> [Enzyme]-S-sulfanylcysteine + L-Alanine (R07460, EC 2.8.1.7). Catalysed by cysteine desulfurase: X969_02785, X969_15820.
